UMP biosynthesis via salvage pathway in Cronobacter sakazakii ATCC BAA-894

Class: Pyrimidine metabolism. Proteins placed by automatic annotation (unreviewed entries).

Sub-pathway: uracil from uridine (phosphorylase route)
Step 1 of 1: uridine phosphorylase (EC 2.4.2.3); pyrimidine-nucleoside phosphorylase (EC 2.4.2.2). Genes: ESA_03729 (A7MQL9)
  uridine + phosphate = alpha-D-ribose 1-phosphate + uracil [RHEA:24388]

Sub-pathway: UMP from uracil
Step 1 of 1: uracil phosphoribosyltransferase (EC 2.4.2.9). Genes: upp (ESA_00763, A7ML15)
  UMP + diphosphate = 5-phospho-alpha-D-ribose 1-diphosphate + uracil [RHEA:13017]
